Glyoxylate and dicarboxylate metabolism in unclassified Christensenellaceae-Catabacteriaceae (metagenomic species pangenome msp_1485)
Subsystem of Gut microbiome atlas model msp_1485, a genome-scale metabolic model of unclassified Christensenellaceae-Catabacteriaceae (metagenomic species pangenome msp_1485). It holds 8 reactions.
The model file names no subsystems; reactions are grouped by the subsystem or pathway that their identifiers have in BiGG, VMH, KEGG or MetaCyc, so a group may be only a fragment of its pathway.

- 4-Hydroxy-2-oxoglutarate -> Pyruvate + Glyoxalate in the cytosol. 4-Hydroxy-2-oxoglutarate glyoxylate-lyase (EC 4.1.3.16, 4.1.1.3, 4.1.2.14), no gene assigned.
- NADH + Glyoxalate + H+ -> NAD + Glycolate in the cytosol. Glycolate:NAD+ oxidoreductase (EC 1.1.1.26, 1.1.1.29), no gene assigned.
- O2 + Glycolate -> H2O2 + Glyoxalate in the cytosol. (S)-2-Hydroxy-acid:oxygen 2-oxidoreductase (EC 1.1.3.15), no gene assigned.
- H2O + NAD + Glycolaldehyde -> NADH + 2 H+ + Glycolate in the cytosol. glycolaldehyde:NAD+ oxidoreductase (EC 1.2.1.21), no gene assigned.
- H2O + 2-Phosphoglycolate -> Phosphate + H+ + Glycolate in the cytosol. 2-Phosphoglycolate phosphohydrolase (EC 3.1.3.18), no gene assigned.
- NADH + H+ + Tartronate semialdehyde -> NAD + Glycerate in the cytosol. (R)-Glycerate:NAD+ oxidoreductase (EC 1.1.1.60), no gene assigned.
- NADPH + H+ + Tartronate semialdehyde -> NADP + Glycerate in the cytosol. (R)-Glycerate:NADP+ oxidoreductase (EC 1.1.1.60), no gene assigned.
- 2-Oxoglutarate + L-Glutamine + 2 H+ + 2 Reducedferredoxin -> 2 L-Glutamate + 2 Oxidizedferredoxin in the cytosol. L-Glutamate:ferredoxin oxidoreductase (transaminating) (EC 1.4.7.1), no gene assigned.